MapMan bin: RNA processing > RNA 3'-end processing > mRNA polyadenylation > Cleavage and Polyadenylation Specificity Factor (CPSF) complex > component CPSF160/Yhh1
Species: Sorghum bicolor
Database: MapMan bin assignment (PLAZA 5.0)
Identifier: 16.3.1.2.1
Parent bin: RNA processing > RNA 3'-end processing > mRNA polyadenylation > Cleavage and Polyadenylation Specificity Factor (CPSF) complex

Genes assigned to this bin (1):
- LOC8069416 (probable cleavage and polyadenylation specificity factor subunit 1)
